Organism: Amborella trichopoda
Source: MapMan bin assignment (PLAZA 5.0)

Transporter (1):
ATR0568G008

MapMan bin: Phytohormone action > cytokinin > transport
Identifier: 11.4.4
Parent bin: Phytohormone action > cytokinin
Child terms with annotated genes: Phytohormone action > cytokinin > transport > cytokinin transporter (ABCG14) (1)
